AGORA2 Serratia odorifera DSM 4582: genome-scale metabolic model of Serratia odorifera DSM 4582 (version 2.01)
AGORA2 reconstructs the metabolism of human-associated microbes: drafts from KBase/ModelSEED refined with the DEMETER pipeline (Heinken et al. 2023, PMID 36658342).

The model has 1859 reactions, 1539 metabolites and 841 genes. Metabolites by compartment: cytosol 1147, extracellular space 196, periplasm 196.

Subsystems (reactions, genes):
- Transport, periplasmatic: 432, 0
- Exchange/demand reaction: 204, 102
- Glycerophospholipid metabolism: 187, 22
- Fatty acid synthesis: 127, 23
- Nucleotide interconversion: 68, 44
- Cell wall biosynthesis: 43, 21
- Glycolysis/gluconeogenesis: 34, 44
- Arginine and proline metabolism: 32, 33
- Lipopolysaccharide biosynthesis: 30, 18
- Valine, leucine, and isoleucine metabolism: 28, 26
- Pentose phosphate pathway: 27, 39
- Reactions with no subsystem: 27, 10
- Methionine and cysteine metabolism: 26, 22
- Citric acid cycle: 25, 21
- Pyruvate metabolism: 25, 41
- Pyrimidine synthesis: 23, 20
- Ubiquinone and other terpenoid-quinone biosynthesis: 22, 15
- Glycine, serine, alanine, and threonine metabolism: 22, 25
- Folate metabolism: 21, 16
- NAD metabolism: 19, 15
- Peptide metabolism: 18, 7
- Starch and sucrose metabolism: 18, 16
- Histidine metabolism: 17, 19
- Fructose and mannose metabolism: 17, 13
- Aminosugar metabolism: 16, 16
- Pentose and glucuronate interconversions: 15, 12
- Terpenoid backbone biosynthesis: 15, 9
- Phenylalanine metabolism: 15, 19
- Tyrosine metabolism: 14, 16
- Vitamin B6 metabolism: 13, 11
- Purine synthesis: 13, 12
- Vitamin B2 metabolism: 13, 13
- Glyoxylate and dicarboxylate metabolism: 13, 17
- Purine catabolism: 12, 14
- Vitamin B12 metabolism: 12, 6
- Pyrimidine catabolism: 12, 8
- Tryptophan metabolism: 11, 12
- Alanine and aspartate metabolism: 11, 15
- Lysine metabolism: 11, 9
- CoA synthesis: 10, 10
- Galactose metabolism: 10, 17
- Inositol phosphate metabolism: 9, 7
- Glutamate metabolism: 9, 10
- Thiamine metabolism: 9, 9
- Heme synthesis: 9, 8
- Glutathione metabolism: 8, 14
- Fatty acid oxidation: 8, 7
- Butanoate metabolism: 7, 8
- Urea cycle: 7, 8
- Biotin metabolism: 7, 9
- Sulfur metabolism: 7, 10
- Ascorbate and aldarate metabolism: 6, 6
- Drug metabolism: 6, 2
- Propanoate metabolism: 5, 10
- Unassigned: 5, 5
- Beta-alanine metabolism: 4, 5
- Nucleotide salvage pathway: 4, 4
- Cholesterol metabolism: 4, 3
- Plant polysaccharide degradation: 4, 1
- Others: 3, 3
- Tetrahydrobiopterin metabolism: 3, 3
- Naphthalene degradation: 3, 2
- ROS detoxification: 3, 5
- Polycyclic aromatic hydrocarbon degradation: 2, 2
- Transport, extracellular: 2, 2
- Benzoate degradation: 2, 2
- Biosynthesis of siderophore group nonribosomal peptides: 2, 4
- Nucleotide sugar metabolism: 2, 3
- tRNA Charging: 2, 2
- Nitrogen metabolism: 2, 2
- Carbon fixation pathways in prokaryotes: 1, 2
- Aminobenzoate degradation: 1, 1
- Heparan sulfate degradation: 1, 2
- Miscellaneous: 1, 3
- Oxidative phosphorylation: 1, 1
- Lipoate metabolism: 1, 1
- Selenoamino acid metabolism: 1, 1